One subsystem of EMBL GEMs Leeuwenhoekiella blandensis MED217, a genome-scale metabolic model of Leeuwenhoekiella blandensis MED217: 3 reactions.
The model file names no subsystems; reactions are grouped by the subsystem or pathway that their identifiers have in BiGG, VMH, KEGG or MetaCyc, so a group may be only a fragment of its pathway.

1. Fatty acid oxidation (tetradecanoate)
   ATP + 7 CoA + 6 FAD + 6 H2O + 6 NAD+ + Tetradecanoate (n-C14:0) => 7 Acetyl-CoA + AMP + 6 FADH2 + 6 H+ + 6 NADH + Diphosphate  (cytosol)

2. PLIPA1E160, EC 3.1.1.32
   H2O + Phosphatidylethanolamine (dihexadecanoyl, n-C16:0) => 2-Acyl-sn-glycero-3-phosphoethanolamine (n-C16:0) + H+ + Hexadecanoate (n-C16:0)  (cytosol)

3. PLIPA1E180, EC 3.1.1.32
   H2O + Phosphatidylethanolamine (dioctadecanoyl, n-C18:0) => 2-Acyl-sn-glycero-3-phosphoethanolamine (n-C18:0) + H+ + Octadecanoate (n-C18:0)  (cytosol)

Subsystem: Fatty Acid Metabolism